Cyanoamino acid metabolism - Lacticaseibacillus zeae
KEGG pathway lze00460
Organism: Lacticaseibacillus zeae (Prokaryotes > Bacteria > Bacilli > Lacticaseibacillus)
Projected from a reference pathway through KEGG orthologs, so not all of it need apply to this organism.
Class: Metabolism > Metabolism of other amino acids

Reactions:
L-Asparagine => L-Aspartate. L-Asparagine + H2O <=> L-Aspartate + Ammonia (R00485, EC 3.5.1.1). Catalysed by L-asparaginase: KG087_10535.
3-Cyano-L-alanine => gamma-Glutamyl-beta-cyanoalanine. 3-Cyano-L-alanine + L-Glutamate <=> gamma-Glutamyl-beta-cyanoalanine + H2O (R03970, EC 2.3.2.2). Catalysed by gamma-glutamyltranspeptidase / glutathione hydrolase: KG087_00940.
3-Aminopropiononitrile => gamma-Glutamyl-beta-aminopropiononitrile. 3-Aminopropiononitrile + L-Glutamate <=> gamma-Glutamyl-beta-aminopropiononitrile + H2O (R03971, EC 2.3.2.2). Catalysed by gamma-glutamyltranspeptidase / glutathione hydrolase: KG087_00940.
Dhurrin => (S)-4-Hydroxymandelonitrile. Dhurrin + H2O <=> (S)-4-Hydroxymandelonitrile + beta-D-Glucose (R10035, EC 3.2.1.21). Catalysed by beta-glucosidase: KG087_03265.
Glycine <=> L-Serine. 5,10-Methylenetetrahydrofolate + Glycine + H2O <=> Tetrahydrofolate + L-Serine (R00945, EC 2.1.2.1). Catalysed by glycine hydroxymethyltransferase: KG087_05600.
Prunasin => Mandelonitrile. Prunasin + H2O <=> Mandelonitrile + D-Glucose (R02558, EC 3.2.1.21). Catalysed by beta-glucosidase: KG087_03265.
Amygdalin => Prunasin. Prunasin + D-Glucose <=> Amygdalin + H2O (R02985, EC 3.2.1.21). Catalysed by beta-glucosidase: KG087_03265.
Lotaustralin => (2R)-2-Hydroxy-2-methylbutanenitrile. Lotaustralin + H2O <=> (2R)-2-Hydroxy-2-methylbutanenitrile + beta-D-Glucose (R10039, EC 3.2.1.21). Catalysed by beta-glucosidase: KG087_03265.
Linamarin => Acetone cyanohydrin. Linamarin + H2O <=> Acetone cyanohydrin + beta-D-Glucose (R10040, EC 3.2.1.21). Catalysed by beta-glucosidase: KG087_03265.
